Tyrosine, Tryptophan, and Phenylalanine Metabolism in Brevibacterium album DSM 18261
Subsystem of EMBL GEMs Brevibacterium album DSM 18261, a genome-scale metabolic model of Brevibacterium album DSM 18261. It holds 19 reactions and 21 genes.
The model file names no subsystems; reactions are grouped by the subsystem or pathway that their identifiers have in BiGG, VMH, KEGG or MetaCyc, so a group may be only a fragment of its pathway.

- D-Erythrose 4-phosphate + H2O + Phosphoenolpyruvate → 2-Dehydro-3-deoxy-D-arabino-heptonate 7-phosphate + Phosphate in the cytosol. 3-deoxy-D-arabino-heptulosonate 7-phosphate synthetase (EC 2.5.1.54), encoded by WP_084499740.1.
- 2-Dehydro-3-deoxy-D-arabino-heptonate 7-phosphate → 3-Dehydroquinate + Phosphate in the cytosol. 3-dehydroquinate synthase (EC 4.2.3.4), encoded by WP_029089092.1.
- 3-Dehydroquinate → 3-Dehydroshikimate + H2O in the cytosol. 3-dehydroquinate dehydratase, irreversible (EC 4.2.1.10), encoded by WP_084499580.1.
- 3-Dehydroshikimate + H+ + NADPH ⇌ NADP+ + Shikimate in the cytosol. Shikimate dehydrogenase (EC 1.1.1.282), encoded by WP_035281132.1.
- ATP + Shikimate → ADP + H+ + Shikimate 5-phosphate in the cytosol. Shikimate kinase (EC 2.7.1.71), encoded by WP_084499866.1.
- Phosphoenolpyruvate + Shikimate 5-phosphate ⇌ 5-O-(1-Carboxyvinyl)-3-phosphoshikimate + Phosphate in the cytosol. 3-phosphoshikimate 1-carboxyvinyltransferase (EC 2.5.1.19), encoded by WP_029088869.1 or WP_084500219.1.
- 5-O-(1-Carboxyvinyl)-3-phosphoshikimate → Chorismate + Phosphate in the cytosol. Chorismate synthase (EC 4.2.3.5), encoded by WP_029089091.1.
- Chorismate + L-Glutamine → Anthranilate + L-Glutamate + H+ + Pyruvate in the cytosol. Anthranilate synthase (EC 4.1.3.27), encoded by WP_029089118.1 or WP_084500010.1.
- Anthranilate + 5-Phospho-alpha-D-ribose 1-diphosphate → Diphosphate + N-(5-Phospho-D-ribosyl)anthranilate in the cytosol. Anthranilate phosphoribosyltransferase (EC 2.4.2.18), encoded by WP_084499909.1.
- N-(5-Phospho-D-ribosyl)anthranilate → 1-(2-Carboxyphenylamino)-1-deoxy-D-ribulose 5-phosphate in the cytosol. Phosphoribosylanthranilate isomerase (irreversible) (EC 5.3.1.24), encoded by WP_029089871.1.
- 1-(2-Carboxyphenylamino)-1-deoxy-D-ribulose 5-phosphate + H+ → C'-(3-Indolyl)-glycerol 3-phosphate + CO2 + H2O in the cytosol. Indole-3-glycerol-phosphate synthase (EC 4.1.1.48), encoded by WP_029089121.1.
- C'-(3-Indolyl)-glycerol 3-phosphate + L-Serine → Glyceraldehyde 3-phosphate + H2O + L-Tryptophan in the cytosol. Tryptophan synthase (indoleglycerol phosphate) (EC 4.2.1.20), encoded by WP_029089122.1 and WP_029089123.1.
- C'-(3-Indolyl)-glycerol 3-phosphate → Glyceraldehyde 3-phosphate + Indole in the cytosol. Tryptophan synthase (indoleglycerol phosphate) (EC 4.2.1.20), encoded by WP_029089122.1 and WP_029089123.1.
- Indole + L-Serine → H2O + L-Tryptophan in the cytosol. Tryptophan synthase (indole) (EC 4.2.1.20), encoded by WP_029089122.1 and WP_029089123.1.
- 2-Oxoglutarate + L-Phenylalanine ⇌ L-Glutamate + Phenylpyruvate in the cytosol. Phenylalanine transaminase (EC 2.6.1.9), encoded by WP_029088515.1 or WP_029088627.1 or WP_029088895.1 or WP_035281580.1.
- 2-Oxoglutarate + L-Tyrosine ⇌ 3-(4-Hydroxyphenyl)pyruvate + L-Glutamate in the cytosol. Tyrosine transaminase (EC 2.6.1.1, 2.6.1.5, 2.6.1.57), encoded by WP_029088515.1 or WP_029088627.1 or WP_029088895.1.
- Chorismate → Prephenate in the cytosol. Chorismate mutase (EC 5.4.99.5), encoded by WP_029088799.1.
- NAD+ + Prephenate → 3-(4-Hydroxyphenyl)pyruvate + CO2 + NADH in the cytosol. Prephenate dehydrogenase (EC 1.3.1.12), encoded by WP_029088799.1 or WP_084500219.1.
- H+ + Prephenate → CO2 + H2O + Phenylpyruvate in the cytosol. Prephenate dehydratase (EC 4.2.1.91), encoded by WP_084499550.1.

Genes: WP_084499909.1, WP_029089118.1, WP_084500010.1, WP_029088799.1, WP_029089091.1, WP_084499740.1, WP_029089092.1, WP_084499580.1, WP_029089121.1, WP_029088515.1, WP_029088627.1, WP_029088895.1, WP_035281580.1, WP_084500219.1, WP_084499550.1, WP_029089871.1, WP_029088869.1, WP_035281132.1, WP_084499866.1, WP_029089122.1, WP_029089123.1